L-proline degradation into L-glutamate in Henriciella algicola

Class: Amino-acid degradation. Proteins placed by automatic annotation (unreviewed entries).

Sub-pathway: L-glutamate from L-proline
Step 2 of 2: L-glutamate gamma-semialdehyde dehydrogenase (EC 1.2.1.88); proline dehydrogenase (EC 1.5.5.2). Genes: putA (D1222_07190, A0A399RJZ9)
  L-glutamate 5-semialdehyde + NAD(+) + H2O = L-glutamate + NADH + 2 H(+) [RHEA:30235]
  L-proline + a quinone = (S)-1-pyrroline-5-carboxylate + a quinol + H(+) [RHEA:23784]
